5-phospho-alpha-D-ribose 1-diphosphate biosynthesis in Marinomonas hwangdonensis

Class: Metabolic intermediate biosynthesis. Proteins placed by automatic annotation (unreviewed entries).

Sub-pathway: 5-phospho-alpha-D-ribose 1-diphosphate from D-ribose 5-phosphate (route I)
Step 1 of 1: ribose-phosphate diphosphokinase (EC 2.7.6.1). Genes: prs (EBI00_01365, A0A3M8QAJ5)
  D-ribose 5-phosphate + ATP = 5-phospho-alpha-D-ribose 1-diphosphate + AMP + H(+) [RHEA:15609]
